Tyrosine metabolism in unclassified Phascolarctobacterium (metagenomic species pangenome msp_1495)
Subsystem of Gut microbiome atlas model msp_1495, a genome-scale metabolic model of unclassified Phascolarctobacterium (metagenomic species pangenome msp_1495). It holds 4 reactions.
The model file names no subsystems; reactions are grouped by the subsystem or pathway that their identifiers have in BiGG, VMH, KEGG or MetaCyc, so a group may be only a fragment of its pathway.

1. 3-Fumarylpyruvate acylhydrolase, EC 3.7.1.5
   H2O + 3-Fumarylpyruvate -> Pyruvate + H+ + Fumarate  (cytosol)

2. 5-Carboxymethyl-2-hydroxymuconate, EC 5.3.3.10
   5-Carboxymethyl-2-hydroxymuconate -> 5-Carboxy-2-oxohept-3-enedioate  (cytosol)

3. 5-Oxopent-3-ene-1,2,5-tricarboxylate carboxy-lyase, EC 4.1.1.68
   H+ + 5-Carboxy-2-oxohept-3-enedioate -> CO2 + 2-Hydroxyhepta-2,4-dienedioate  (cytosol)

4. rxn02885, EC 5.3.3.-
   2-Hydroxyhepta-2,4-dienedioate -> 2-Oxohept-3-enedioate  (cytosol)